Vesicle trafficking > exocytic trafficking > secretory vesicle trafficking > ECHIDNA-YIP trafficking complex > component ECHIDNA
Oryza sativa ssp. indica, MapMan bin assignment (PLAZA 5.0)

Identifier: 22.5.3.2.1
Parent bin: Vesicle trafficking > exocytic trafficking > secretory vesicle trafficking > ECHIDNA-YIP trafficking complex

Genes assigned to this bin (2):
- OsR498G0100847500.01
- OsR498G0509784900.01
